Glycerophospholipid metabolism - Bifidobacterium aquikefiricola
KEGG pathway baqk00564
Organism: Bifidobacterium aquikefiricola (Prokaryotes > Bacteria > Actinomycetota > Bifidobacterium)
The steps and any description are KEGG's general ones. This genome's genes are matched to them by orthology.
Only part of this genome's gene assignments is listed here.
Class: Metabolism > Lipid metabolism

Reactions:
  CDP-diacylglycerol => Phosphatidylglycerophosphate. CDP-diacylglycerol + sn-Glycerol 3-phosphate <=> CMP + Phosphatidylglycerophosphate (R01801, EC 2.7.8.5). Catalysed by CDP-diacylglycerol---glycerol-3-phosphate 3-phosphatidyltransferase: pgsA (QN215_05815).

Other genes on the map:
  QN215_00935: alpha/beta fold hydrolase [K01048; EC 3.1.1.5]
